RNA processing > RNA modification > snRNA maturation
Spirodela polyrhiza, MapMan bin assignment (MapMan store resource 545)

Identifier: 16.2.3
Parent bin: RNA processing > RNA modification
Child terms with annotated genes: RNA processing > RNA modification > snRNA maturation > DSP snRNA processing complex (5)

RNA processing > RNA modification > snRNA maturation > DSP snRNA processing complex (5):
spipo6g0005100 spipo22g0034800 spipo19g0031800 spipo0g0102800 spipo4g0115500
